Nutrient uptake > metal homeostasis > iron > long-distance iron transport > ferric cation chelator protein (FPN)
Olea europaea, MapMan bin assignment (PLAZA 5.0)

Identifier: 25.4.2.5.2
Parent bin: Nutrient uptake > metal homeostasis > iron > long-distance iron transport

Genes assigned to this bin (1):
- Oeu026968.1
